# RNA biosynthesis > RNA polymerase II-dependent transcription > RNA polymerase-II phosphorylation/dephosphorylation > group-III phosphatase

Organism: Dioscorea dumetorum
Source: MapMan bin assignment (PLAZA 5.0)

Genes assigned to this bin (4):
- DDU049G0154
- DDU799G0008
- DDU613G0411
- DDU800G0011

Identifier: 15.3.2.4
Parent bin: RNA biosynthesis > RNA polymerase II-dependent transcription > RNA polymerase-II phosphorylation/dephosphorylation
